Glutamate biosynthesis I

Organism: Secale cereale
Source: Plant Reactome R-SCR-1119596; GO: L-glutamate biosynthetic process (GO:0097054)

Inferred computationally, by protein orthology, from the curated rice pathway; names of forms and residue numbers follow that pathway's proteins.

Part of: Amino acid biosynthesis

Steps:

Step 1. glutamate synthase (NADPH)
Inputs: L-Gln + 2OG + NADPH + H+
Outputs: 2 L-Glu + NADP+
Compartment: plastid stroma
Catalyst: glutamate synthase (NADPH) [cytosol], glutamate synthase (NADPH) activity (EC 1.4.1.13)
Where:
  L-Gln = L-glutamine zwitterion
  2OG = 2-oxoglutarate(2-)
  L-Glu = L-glutamate(1-)
  glutamate synthase (NADPH) = any of Homologues of hydroxyacid oxidase 1 (LOC_OS07G42440.1), SECCE2Rv1G0121100, SECCE5Rv1G0356190, SECCE2Rv1G0096200
  Homologues of hydroxyacid oxidase 1 (LOC_OS07G42440.1) = any of SECCE5Rv1G0334450, SECCE2Rv1G0082440, SECCEUnv1G0553250

Genes (6): SECCE2Rv1G0082440, SECCE2Rv1G0096200, SECCE2Rv1G0121100, SECCE5Rv1G0334450, SECCE5Rv1G0356190, SECCEUnv1G0553250